Glyoxylate cycle in Sporothrix schenckii ATCC 58251

Class: Carbohydrate metabolism. Proteins placed by automatic annotation (unreviewed entries).

Sub-pathway: (S)-malate from isocitrate
Step 2 of 2: malate synthase (EC 2.3.3.9). Genes: HMPREF1624_03445 (U7Q036)
  glyoxylate + acetyl-CoA + H2O = (S)-malate + CoA + H(+) [RHEA:18181]
